Organism: Acetobacter pasteurianus NBRC 3278. Proteins placed by automatic annotation (unreviewed entries).

Member: acyl phosphate:glycerol-3-phosphate acyltransferase (EC 2.3.1.275). Genes: plsY (NBRC3278_0714, A0A401X1D3)
  an acyl phosphate + sn-glycerol 3-phosphate = a 1-acyl-sn-glycero-3-phosphate + phosphate [RHEA:34075]
Member: phosphate acyltransferase (EC 2.3.1.274). Genes: plsX (NBRC3278_1603, A0A401X3U2)
  a fatty acyl-[ACP] + phosphate = an acyl phosphate + holo-[ACP] [RHEA:42292]

Pathway: phospholipid metabolism (lipid metabolism) in Acetobacter pasteurianus NBRC 3278.
